Lysine biosynthesis in Alkalibacter saccharofermentans DSM 14828
Subsystem of EMBL GEMs Alkalibacter saccharofermentans DSM 14828, a genome-scale metabolic model of Alkalibacter saccharofermentans DSM 14828. It holds 3 reactions and 2 genes.
The model file names no subsystems; reactions are grouped by the subsystem or pathway that their identifiers have in BiGG, VMH, KEGG or MetaCyc, so a group may be only a fragment of its pathway.

1. L-2,3,4,5-tetrahydrodipicolinate N2-acetyltransferase, EC 2.3.1.89
   Acetyl-CoA + H2O + 2,3,4,5-Tetrahydrodipicolinate → CoA + N-Acetyl-L-2-amino-6-oxopimelate  (cytosol)
   Genes: WP_073272006.1

2. E N-acetyl-L,L-diaminopimelate aminotransferase, EC 2.6.1.-
   L-Glutamate + N-Acetyl-L-2-amino-6-oxopimelate ⇌ 2-Oxoglutarate + N6-Acetyl-LL-2,6-diaminoheptanedioate  (cytosol)
   Genes: WP_073269711.1

3. N-acetyl-L,L-diaminopimelate deacetylase, EC 3.5.1.47
   H2O + N6-Acetyl-LL-2,6-diaminoheptanedioate ⇌ LL-2,6-Diaminoheptanedioate + Acetate  (cytosol)

Genes: WP_073269711.1, WP_073272006.1